Peptide metabolism in Prevotella bergensis DSM 17361
Subsystem of AGORA2 Prevotella bergensis DSM 17361, a genome-scale metabolic model of Prevotella bergensis DSM 17361, version 2.01. It holds 18 reactions and 5 genes.
Reactions are grouped by the subsystem they have in other AGORA2 strains.

- L-alanyl-L-aspartate + H2O ⇌ L-alanine + L-aspartate in the cytoplasm. Hydrolysis of L-alanyl-L-aspartate (EC 3.4.11.23), encoded by HMPREF0645_RS01500 or HMPREF0645_RS08145 or HMPREF0645_RS04445 or HMPREF0645_RS05885 or HMPREF0645_RS10255.
- L-alanyl-L-glutamine + H2O ⇌ L-alanine + L-glutamine in the cytoplasm. Hydrolysis of L-alanyl-L-glutamine (EC 3.4.11.23), encoded by HMPREF0645_RS01500 or HMPREF0645_RS08145 or HMPREF0645_RS05885 or HMPREF0645_RS04445 or HMPREF0645_RS10255.
- L-alanyl-L-glutamate + H2O ⇌ L-alanine + L-glutamate in the cytoplasm. Hydrolysis of L-alanyl-L-glutamate (EC 3.4.11.23), encoded by HMPREF0645_RS08145 or HMPREF0645_RS01500 or HMPREF0645_RS05885 or HMPREF0645_RS04445 or HMPREF0645_RS10255.
- L-alanylglycine + H2O ⇌ L-alanine + Glycine in the cytoplasm. Hydrolysis of L-alanylglycine (EC 3.4.11.23), encoded by HMPREF0645_RS08145 or HMPREF0645_RS01500 or HMPREF0645_RS04445 or HMPREF0645_RS05885 or HMPREF0645_RS10255.
- L-alanyl-L-histidine + H2O ⇌ L-alanine + L-histidine in the cytoplasm. Hydrolysis of L-alanyl-L-histidine (EC 3.4.11.23), encoded by HMPREF0645_RS08145 or HMPREF0645_RS01500 or HMPREF0645_RS05885 or HMPREF0645_RS04445 or HMPREF0645_RS10255.
- L-alanyl-L-leucine + H2O ⇌ L-alanine + L-leucine in the cytoplasm. Hydrolysis of L-alanyl-L-leucine (EC 3.4.11.23), encoded by HMPREF0645_RS01500 or HMPREF0645_RS08145 or HMPREF0645_RS05885 or HMPREF0645_RS04445 or HMPREF0645_RS10255.
- L-alanyl-L-threonine + H2O ⇌ L-alanine + L-threonine in the cytoplasm. Hydrolysis of L-alanyl-L-threonine (EC 3.4.11.23), encoded by HMPREF0645_RS01500 or HMPREF0645_RS08145 or HMPREF0645_RS05885 or HMPREF0645_RS04445 or HMPREF0645_RS10255.
- H2O + L-methionyl-L-alanine ⇌ L-alanine + L-methionine in the cytoplasm. Hydrolysis of L-methionyl-L-alanine (EC 3.4.11.23), encoded by HMPREF0645_RS01500 or HMPREF0645_RS08145 or HMPREF0645_RS05885 or HMPREF0645_RS04445 or HMPREF0645_RS10255.
- Glycyl-L-methionine + H2O ⇌ Glycine + L-methionine in the cytoplasm. Hydrolysis of Glycyl-L-methionine (EC 3.4.11.23), encoded by HMPREF0645_RS08145 or HMPREF0645_RS01500 or HMPREF0645_RS05885 or HMPREF0645_RS04445 or HMPREF0645_RS10255.
- Glycyl-L-asparagine + H2O ⇌ L-asparagine + Glycine in the cytoplasm. Hydrolysis of Glycyl-L-asparagine (EC 3.4.11.23), encoded by HMPREF0645_RS01500 or HMPREF0645_RS08145 or HMPREF0645_RS05885 or HMPREF0645_RS04445 or HMPREF0645_RS10255.
- Glycyl-L-aspartate + H2O ⇌ L-aspartate + Glycine in the cytoplasm. Hydrolysis of Glycyl-L-aspartate (EC 3.4.11.23), encoded by HMPREF0645_RS08145 or HMPREF0645_RS01500 or HMPREF0645_RS04445 or HMPREF0645_RS05885 or HMPREF0645_RS10255.
- Glycyl-L-glutamine + H2O ⇌ L-glutamine + Glycine in the cytoplasm. Hydrolysis of Glycyl-L-glutamine (EC 3.4.11.23), encoded by HMPREF0645_RS01500 or HMPREF0645_RS08145 or HMPREF0645_RS05885 or HMPREF0645_RS04445 or HMPREF0645_RS10255.
- Glycyl-L-glutamate + H2O ⇌ L-glutamate + Glycine in the cytoplasm. Hydrolysis of Glycyl-L-glutamate (EC 3.4.11.23), encoded by HMPREF0645_RS01500 or HMPREF0645_RS08145 or HMPREF0645_RS04445 or HMPREF0645_RS05885 or HMPREF0645_RS10255.
- Glycylleucine + H2O ⇌ Glycine + L-leucine in the cytoplasm. Hydrolysis of Glycylleucine (EC 3.4.11.2), encoded by HMPREF0645_RS01500 or HMPREF0645_RS08145 or HMPREF0645_RS04445 or HMPREF0645_RS05885 or HMPREF0645_RS10255.
- Glycylphenylalanine + H2O ⇌ Glycine + L-phenylalanine in the cytoplasm. Hydrolysis of Glycylphenylalanine (EC 3.4.11.2), encoded by HMPREF0645_RS01500 or HMPREF0645_RS08145 or HMPREF0645_RS04445 or HMPREF0645_RS05885 or HMPREF0645_RS10255.
- Glycylproline + H2O ⇌ Glycine + L-proline in the cytoplasm. Hydrolysis of Prolylglycine (EC 3.4.13.18), encoded by HMPREF0645_RS08145 or HMPREF0645_RS01500 or HMPREF0645_RS04445 or HMPREF0645_RS05885 or HMPREF0645_RS10255.
- Glycyl-L-tyrosine + H2O ⇌ Glycine + L-tyrosine in the cytoplasm. Hydrolysis of Glycyl-L-tyrosine (EC 3.4.11.23), encoded by HMPREF0645_RS08145 or HMPREF0645_RS01500 or HMPREF0645_RS05885 or HMPREF0645_RS04445 or HMPREF0645_RS10255.
- Gly-Cys + H2O → L-cysteine + Glycine in the cytoplasm. Gly-Cys aminopeptidase, encoded by HMPREF0645_RS01500 or HMPREF0645_RS08145 or HMPREF0645_RS05885 or HMPREF0645_RS04445 or HMPREF0645_RS10255.